2763672.3 (emmamglass/ProbioticsAndWomensHealth): Terpenoid backbone biosynthesis
Organism: Simiaoa sunii
15 reactions and 14 genes.
The model file names no subsystems; reactions are grouped by the subsystem or pathway that their identifiers have in BiGG, VMH, KEGG or MetaCyc, so a group may be only a fragment of its pathway.
Gene identifiers with a prefix, such as rgn:RGna_01095, appear to be sequence matches in KEGG and can belong to other species.

1. 2-C-methyl-D-erythritol 2,4-cyclodiphosphate synthase (rxn28646_c), EC 4.6.1.12
   2-C-methyl-D-erythritol2-4-cyclodiphosphate + CMP → 2-phospho-4--cytidine5-diphospho-2-C-methyl-D-erythritol  (cytosol)
   Genes: rgn:RGna_01095

2. Cdp-Me Kinase (rxn27525_c), EC 2.7.1.148
   4--cytidine5-diphospho-2-C-methyl-D-erythritol + ATP ⇌ ADP + H+ + 2-phospho-4--cytidine5-diphospho-2-C-methyl-D-erythritol  (cytosol)
   Genes: csh:Closa_0519

3. (E)-4-hydroxy-3-methylbut-2-en-1-yl-diphosphate:oxidized ferredoxin (rxn32619_c), EC 1.17.7.1
   2 H+ + 2-C-methyl-D-erythritol2-4-cyclodiphosphate + 2 Reducedferredoxin ⇌ H2O + 1-Hydroxy-2-methyl-2-butenyl 4-diphosphate + 2 Oxidizedferredoxin  (cytosol)
   Genes: bhan:CGC63_12540

4. (E)-4-hydroxy-3-methylbut-2-en-1-yl diphosphate reductase (rxn26481_c), EC 1.17.1.2
   1-Hydroxy-2-methyl-2-butenyl 4-diphosphate + NADH + H+ → H2O + NAD + DMAPP  (cytosol)
   Genes: sth:STH1670 or bhan:CGC63_06590 or piv:NCTC13079_00754

5. Isopentenylpyrophosphate Isomerase (rxn19936_c), EC 5.3.3.2
   Isopentenyldiphosphate ⇌ DMAPP  (cytosol)
   Genes: psyn:E9099_14755 or lgc:A9176_01770

6. (2E,6E)-farnesyl diphosphate synthetase (rxn38135_c), EC 2.5.1.1
   Isopentenyldiphosphate + DMAPP → PPi + H+ + Geranyldiphosphate  (cytosol)
   Genes: acac:EYQ97_09625

7. (2E,6E)-farnesyl diphosphate synthase (rxn38104_c), EC 2.5.1.10
   Geranyldiphosphate + Isopentenyldiphosphate → PPi + H+ + Farnesyldiphosphate  (cytosol)
   Genes: acac:EYQ97_09625

8. Heppp Synthase (rxn29019_c), EC 2.5.1.30
   Farnesyldiphosphate + 4 Isopentenyldiphosphate → all-trans-Heptaprenyl diphosphate + 4 PPi + 4 H+  (cytosol)
   Genes: eel:EUBELI_00292 or lpil:LIP_3428

9. Trans,Trans-Farnesyl-Diphosphate:Isopentenyl-Diphosphate Farnesyltranstransferase (rxn38099_c), EC 2.5.1.29
   Isopentenyldiphosphate + Farnesyldiphosphate → Geranylgeranyl diphosphate + PPi + H+  (cytosol)
   Genes: acac:EYQ97_09625

10. (E)-4-hydroxy-3-methylbut-2-en-1-yl diphosphate reductase (rxn19956_c), EC 1.17.1.2
   NADPH + H+ + 1-Hydroxy-2-methyl-2-butenyl 4-diphosphate → H2O + NADP + Isopentenyldiphosphate  (cytosol)
   Genes: sth:STH1670 or bhan:CGC63_06590 or piv:NCTC13079_00754

11. Di-Trans,Poly-Cis-Decaprenyl-Diphosphate:Isopentenyl-Diphosphate (rxn32376_c), EC 2.5.1.31
   trans,trans,cis-Geranylgeranyl diphosphate + 7 Isopentenyldiphosphate → 7 PPi + 7 H+ + Bactoprenyl diphosphate  (cytosol)
   Genes: rgn:RGna_17115

12. 1-Deoxy-D-xylulose-5-phosphate isomeroreductase (rxn19646_c), EC 1.1.1.267
   2-C-methyl-D-erythritol4-phosphate + NADP ⇌ NADPH + H+ + 1-deoxy-D-xylulose5-phosphate  (cytosol)
   Genes: rto:RTO_26180 or psim:KR76_10670

13. (R)-Mevalonate:NADP+ oxidoreductase (CoA acylating) (rxn16887_c), EC 1.1.1.34
   Mevalonic acid + 2 NADP + CoA ⇌ HMG-CoA + 2 NADPH + 2 H+  (cytosol)

14. ATP:(R)-5-phosphomevalonate phosphotransferase (rxn02322_c), EC 2.7.4.2
   5-phosphomevalonate + ATP + H+ ⇌ ADP + 5-diphosphomevalonate  (cytosol)

15. Atp:(R)-5-Diphosphomevalonate Carboxy-Lyase (Adding Atp; Isopentenyl-Diphosphate-Forming) (rxn00829_c), EC 4.1.1.33
   5-diphosphomevalonate + ATP → Isopentenyldiphosphate + ADP + Phosphate + CO2  (cytosol)

Genes: psyn:E9099_14755, lgc:A9176_01770, rgn:RGna_01095, rgn:RGna_17115, eel:EUBELI_00292, lpil:LIP_3428, acac:EYQ97_09625, sth:STH1670, bhan:CGC63_06590, piv:NCTC13079_00754, bhan:CGC63_12540, rto:RTO_26180, psim:KR76_10670, csh:Closa_0519